# Lipid metabolism > glycerolipid biosynthesis > phosphatidate > plastidial phosphatidate biosynthesis > glycerol-3-phosphate acyltransferase (ATS1)

Organism: Dioscorea dumetorum
Source: MapMan bin assignment (PLAZA 5.0)

Genes assigned to this bin (1):
- DDU612G0063

Identifier: 5.2.1.1.2
Parent bin: Lipid metabolism > glycerolipid biosynthesis > phosphatidate > plastidial phosphatidate biosynthesis
